MapMan bin: Lipid metabolism > lipid degradation > phospholipase activities > phospholipase A1 activities > phospholipase A1 (PA-PLA1)
Species: Oryza sativa ssp. japonica
Database: MapMan bin assignment (PLAZA 5.0)
Identifier: 5.7.2.1.2
Parent bin: Lipid metabolism > lipid degradation > phospholipase activities > phospholipase A1 activities

Genes assigned to this bin (2):
- Os07g0406600
- LOC4344482 (phospholipase SGR2)
